Exchange/demand reaction in Aliivibrio finisterrensis
Subsystem of Aliivibrio_finisterrensis_MAG_02_testmultiplegenomes (TheMEMOLab/SalmonMicrobialGenomeAtlas_SMGA), a genome-scale metabolic model of Aliivibrio finisterrensis. It holds 109 reactions and 115 genes.

- ATP + Water → ADP + proton + hydrogenphosphate in the cytosol. Demand for ATP, Cytosolic, no gene assigned.
- → DNA replication in the cytosol. DNA replication, encoded by (Aliivibrio_finisterrensis_MAG_02__testmultiplegenomes.RAST.CDS.408 or Aliivibrio_finisterrensis_MAG_02__testmultiplegenomes.RAST.CDS.3334 or Aliivibrio_finisterrensis_MAG_02__testmultiplegenomes.RAST.CDS.2066) or (Aliivibrio_finisterrensis_MAG_02__testmultiplegenomes.RAST.CDS.3829 and Aliivibrio_finisterrensis_MAG_02__testmultiplegenomes.RAST.CDS.4126 and Aliivibrio_finisterrensis_MAG_02__testmultiplegenomes.RAST.CDS.3323 and Aliivibrio_finisterrensis_MAG_02__testmultiplegenomes.RAST.CDS.3130 and Aliivibrio_finisterrensis_MAG_02__testmultiplegenomes.RAST.CDS.3449 and Aliivibrio_finisterrensis_MAG_02__testmultiplegenomes.RAST.CDS.5291 and (Aliivibrio_finisterrensis_MAG_02__testmultiplegenomes.RAST.CDS.2619 or Aliivibrio_finisterrensis_MAG_02__testmultiplegenomes.RAST.CDS.1434 or Aliivibrio_finisterrensis_MAG_02__testmultiplegenomes.RAST.CDS.1433 or Aliivibrio_finisterrensis_MAG_02__testmultiplegenomes.RAST.CDS.825) and Aliivibrio_finisterrensis_MAG_02__testmultiplegenomes.RAST.CDS.2756 and (Aliivibrio_finisterrensis_MAG_02__testmultiplegenomes.RAST.CDS.3830 or Aliivibrio_finisterrensis_MAG_02__testmultiplegenomes.RAST.CDS.2758) and Aliivibrio_finisterrensis_MAG_02__testmultiplegenomes.RAST.CDS.5037 and Aliivibrio_finisterrensis_MAG_02__testmultiplegenomes.RAST.CDS.2212) or Aliivibrio_finisterrensis_MAG_02__testmultiplegenomes.RAST.CDS.4965 or (Aliivibrio_finisterrensis_MAG_02__testmultiplegenomes.RAST.CDS.2279 or Aliivibrio_finisterrensis_MAG_02__testmultiplegenomes.RAST.CDS.4264) or Aliivibrio_finisterrensis_MAG_02__testmultiplegenomes.RAST.CDS.2417 or Aliivibrio_finisterrensis_MAG_02__testmultiplegenomes.RAST.CDS.4583.
- → Protein biosynthesis in the cytosol. Protein biosynthesis, encoded by (Aliivibrio_finisterrensis_MAG_02__testmultiplegenomes.RAST.CDS.5212 and Aliivibrio_finisterrensis_MAG_02__testmultiplegenomes.RAST.CDS.3730 and Aliivibrio_finisterrensis_MAG_02__testmultiplegenomes.RAST.CDS.3258 and Aliivibrio_finisterrensis_MAG_02__testmultiplegenomes.RAST.CDS.3825 and Aliivibrio_finisterrensis_MAG_02__testmultiplegenomes.RAST.CDS.3257 and Aliivibrio_finisterrensis_MAG_02__testmultiplegenomes.RAST.CDS.5386 and Aliivibrio_finisterrensis_MAG_02__testmultiplegenomes.RAST.CDS.3726 and Aliivibrio_finisterrensis_MAG_02__testmultiplegenomes.RAST.CDS.3731 and Aliivibrio_finisterrensis_MAG_02__testmultiplegenomes.RAST.CDS.2386 and Aliivibrio_finisterrensis_MAG_02__testmultiplegenomes.RAST.CDS.3717 and Aliivibrio_finisterrensis_MAG_02__testmultiplegenomes.RAST.CDS.3718 and Aliivibrio_finisterrensis_MAG_02__testmultiplegenomes.RAST.CDS.3723 and Aliivibrio_finisterrensis_MAG_02__testmultiplegenomes.RAST.CDS.5315 and Aliivibrio_finisterrensis_MAG_02__testmultiplegenomes.RAST.CDS.3704 and Aliivibrio_finisterrensis_MAG_02__testmultiplegenomes.RAST.CDS.4772 and Aliivibrio_finisterrensis_MAG_02__testmultiplegenomes.RAST.CDS.1065 and Aliivibrio_finisterrensis_MAG_02__testmultiplegenomes.RAST.CDS.1943 and Aliivibrio_finisterrensis_MAG_02__testmultiplegenomes.RAST.CDS.3724 and Aliivibrio_finisterrensis_MAG_02__testmultiplegenomes.RAST.CDS.3706 and Aliivibrio_finisterrensis_MAG_02__testmultiplegenomes.RAST.CDS.3721 and Aliivibrio_finisterrensis_MAG_02__testmultiplegenomes.RAST.CDS.1945 and Aliivibrio_finisterrensis_MAG_02__testmultiplegenomes.RAST.CDS.3720 and Aliivibrio_finisterrensis_MAG_02__testmultiplegenomes.RAST.CDS.5312 and Aliivibrio_finisterrensis_MAG_02__testmultiplegenomes.RAST.CDS.3715 and Aliivibrio_finisterrensis_MAG_02__testmultiplegenomes.RAST.CDS.5166 and Aliivibrio_finisterrensis_MAG_02__testmultiplegenomes.RAST.CDS.5019 and Aliivibrio_finisterrensis_MAG_02__testmultiplegenomes.RAST.CDS.3459 and Aliivibrio_finisterrensis_MAG_02__testmultiplegenomes.RAST.CDS.3417 and Aliivibrio_finisterrensis_MAG_02__testmultiplegenomes.RAST.CDS.2840 and Aliivibrio_finisterrensis_MAG_02__testmultiplegenomes.RAST.CDS.5292 and Aliivibrio_finisterrensis_MAG_02__testmultiplegenomes.RAST.CDS.3709 and Aliivibrio_finisterrensis_MAG_02__testmultiplegenomes.RAST.CDS.5247 and Aliivibrio_finisterrensis_MAG_02__testmultiplegenomes.RAST.CDS.5196 and Aliivibrio_finisterrensis_MAG_02__testmultiplegenomes.RAST.CDS.3081 and Aliivibrio_finisterrensis_MAG_02__testmultiplegenomes.RAST.CDS.5213 and Aliivibrio_finisterrensis_MAG_02__testmultiplegenomes.RAST.CDS.1946 and Aliivibrio_finisterrensis_MAG_02__testmultiplegenomes.RAST.CDS.2898 and Aliivibrio_finisterrensis_MAG_02__testmultiplegenomes.RAST.CDS.3727 and Aliivibrio_finisterrensis_MAG_02__testmultiplegenomes.RAST.CDS.5385 and Aliivibrio_finisterrensis_MAG_02__testmultiplegenomes.RAST.CDS.3729 and Aliivibrio_finisterrensis_MAG_02__testmultiplegenomes.RAST.CDS.3440 and Aliivibrio_finisterrensis_MAG_02__testmultiplegenomes.RAST.CDS.3714 and Aliivibrio_finisterrensis_MAG_02__testmultiplegenomes.RAST.CDS.3728 and Aliivibrio_finisterrensis_MAG_02__testmultiplegenomes.RAST.CDS.5279 and (Aliivibrio_finisterrensis_MAG_02__testmultiplegenomes.RAST.CDS.942 or Aliivibrio_finisterrensis_MAG_02__testmultiplegenomes.RAST.CDS.1656) and Aliivibrio_finisterrensis_MAG_02__testmultiplegenomes.RAST.CDS.3352 and Aliivibrio_finisterrensis_MAG_02__testmultiplegenomes.RAST.CDS.2822 and Aliivibrio_finisterrensis_MAG_02__testmultiplegenomes.RAST.CDS.2897 and Aliivibrio_finisterrensis_MAG_02__testmultiplegenomes.RAST.CDS.3713 and Aliivibrio_finisterrensis_MAG_02__testmultiplegenomes.RAST.CDS.4581 and Aliivibrio_finisterrensis_MAG_02__testmultiplegenomes.RAST.CDS.4771 and Aliivibrio_finisterrensis_MAG_02__testmultiplegenomes.RAST.CDS.5229 and Aliivibrio_finisterrensis_MAG_02__testmultiplegenomes.RAST.CDS.3716 and Aliivibrio_finisterrensis_MAG_02__testmultiplegenomes.RAST.CDS.3711 and Aliivibrio_finisterrensis_MAG_02__testmultiplegenomes.RAST.CDS.2823 and Aliivibrio_finisterrensis_MAG_02__testmultiplegenomes.RAST.CDS.3132 and Aliivibrio_finisterrensis_MAG_02__testmultiplegenomes.RAST.CDS.3722 and Aliivibrio_finisterrensis_MAG_02__testmultiplegenomes.RAST.CDS.2155 and Aliivibrio_finisterrensis_MAG_02__testmultiplegenomes.RAST.CDS.2156 and Aliivibrio_finisterrensis_MAG_02__testmultiplegenomes.RAST.CDS.3708 and Aliivibrio_finisterrensis_MAG_02__testmultiplegenomes.RAST.CDS.2418 and Aliivibrio_finisterrensis_MAG_02__testmultiplegenomes.RAST.CDS.3707 and (Aliivibrio_finisterrensis_MAG_02__testmultiplegenomes.RAST.CDS.442 or Aliivibrio_finisterrensis_MAG_02__testmultiplegenomes.RAST.CDS.440 or Aliivibrio_finisterrensis_MAG_02__testmultiplegenomes.RAST.CDS.4074) and Aliivibrio_finisterrensis_MAG_02__testmultiplegenomes.RAST.CDS.3416 and Aliivibrio_finisterrensis_MAG_02__testmultiplegenomes.RAST.CDS.3719 and (Aliivibrio_finisterrensis_MAG_02__testmultiplegenomes.RAST.CDS.94 or Aliivibrio_finisterrensis_MAG_02__testmultiplegenomes.RAST.CDS.5352 or Aliivibrio_finisterrensis_MAG_02__testmultiplegenomes.RAST.CDS.4356) and Aliivibrio_finisterrensis_MAG_02__testmultiplegenomes.RAST.CDS.1775 and Aliivibrio_finisterrensis_MAG_02__testmultiplegenomes.RAST.CDS.2843 and Aliivibrio_finisterrensis_MAG_02__testmultiplegenomes.RAST.CDS.3712 and (Aliivibrio_finisterrensis_MAG_02__testmultiplegenomes.RAST.CDS.3255 or Aliivibrio_finisterrensis_MAG_02__testmultiplegenomes.RAST.CDS.959) and (Aliivibrio_finisterrensis_MAG_02__testmultiplegenomes.RAST.CDS.3308 or Aliivibrio_finisterrensis_MAG_02__testmultiplegenomes.RAST.CDS.1731) and Aliivibrio_finisterrensis_MAG_02__testmultiplegenomes.RAST.CDS.3725) or Aliivibrio_finisterrensis_MAG_02__testmultiplegenomes.RAST.CDS.3325 or Aliivibrio_finisterrensis_MAG_02__testmultiplegenomes.RAST.CDS.3119 or Aliivibrio_finisterrensis_MAG_02__testmultiplegenomes.RAST.CDS.2824 or Aliivibrio_finisterrensis_MAG_02__testmultiplegenomes.RAST.CDS.2821.
- → RNA transcription in the cytosol. RNA transcription, encoded by (Aliivibrio_finisterrensis_MAG_02__testmultiplegenomes.RAST.CDS.2820 or Aliivibrio_finisterrensis_MAG_02__testmultiplegenomes.RAST.CDS.2819 or Aliivibrio_finisterrensis_MAG_02__testmultiplegenomes.RAST.CDS.3209) and Aliivibrio_finisterrensis_MAG_02__testmultiplegenomes.RAST.CDS.3705 and Aliivibrio_finisterrensis_MAG_02__testmultiplegenomes.RAST.CDS.2110 and Aliivibrio_finisterrensis_MAG_02__testmultiplegenomes.RAST.CDS.2903 and Aliivibrio_finisterrensis_MAG_02__testmultiplegenomes.RAST.CDS.4584 and Aliivibrio_finisterrensis_MAG_02__testmultiplegenomes.RAST.CDS.3824 and Aliivibrio_finisterrensis_MAG_02__testmultiplegenomes.RAST.CDS.2382 and (Aliivibrio_finisterrensis_MAG_02__testmultiplegenomes.RAST.CDS.3209 or Aliivibrio_finisterrensis_MAG_02__testmultiplegenomes.RAST.CDS.2819 or Aliivibrio_finisterrensis_MAG_02__testmultiplegenomes.RAST.CDS.2820).
Boundary reactions, cytosol, leaves the system: 5-deoxyribose; Hydroquinone; KDO(2)-lipid IV(A) with laurate.
Boundary reactions, cytosol, both ways: 4,5-dihydroxy-2,3-pentanedione; Produced biomass.
Boundary reactions, extracellular space, both ways: 1,5-Diaminopentane; Acetate; Acetaldehyde; N-acetyl-D-glucosamine; Adenosylcobalamin; D-alanine; L-alanine; D-Alanyl-D-alanine; Arbutin; L-arginine; L-aspartate; Biotin; calcium(2+); Cob(I)alamin; Cadmium; cellobiose; L-cysteinylglycine; Choline; N,N-diacetylchitobiose; Chloride; Carbon dioxide; Co2+; cytosine; Cu2+; Deoxycytidine; Ethanol; Fe2+; Fe3+; Folate; Formate; D-Fructose; Fumarate; galactitol; D-Glucosamine; D-glucose; L-glutamate; glycine betaine; Glycerol; Glycerol 3-phosphate; Gly-Cys; proton; Water; Hexadecanoate (n-C16:0); Hg2+; L-histidine; Hypoxanthine; L-isoleucine; Indole; potassium; D-lactate; L-leucine; L-lysine; L-malate; Maltose; Maltohexaose; maltotriose; D-Mannose; D-Methionine; L-methionine; L-methionine-R-sulfoxide; L-Methionine Sulfoxide; magnesium; Mn2+; D-Mannitol; Sodium; Nicotinate; Ammonium; nickel; O2; octadecanoate (n-C18:0); Ornithine; oxalate(2-); Lead; L-phenylalanine; Protoheme; hydrogenphosphate; (R)-Pantothenate; Diphosphate; Phenylpropanoate; L-proline; Putrescine; D-ribose; Riboflavin; Salicin; D-glucitol; L-serine; Siroheme; sulfate; Spermidine; Succinate; Sucrose; Thiamin; Trehalose; L-tryptophan; tetradecanoate (n-C14:0); L-tyrosine; uracil; L-valine; Xanthine; Zinc.